Organism: Mycobacteroides abscessus ATCC 19977. Proteins placed by automatic annotation (unreviewed entries).

Sub-pathway: L-ectoine from L-aspartate 4-semialdehyde
Step 1 of 3: diaminobutyrate--2-oxoglutarate transaminase (EC 2.6.1.76). Genes: MAB_2266c (B1MAS6)
  L-2,4-diaminobutanoate + 2-oxoglutarate = L-aspartate 4-semialdehyde + L-glutamate [RHEA:11160]
Step 2 of 3: diaminobutyrate acetyltransferase (EC 2.3.1.178). Genes: ectA (MAB_2267c, B1MAS7)
  L-2,4-diaminobutanoate + acetyl-CoA = (2S)-4-acetamido-2-aminobutanoate + CoA + H(+) [RHEA:16901]
Step 3 of 3: ectoine synthase (EC 4.2.1.108). Genes: MAB_2585 (B1MBP5)
  (2S)-4-acetamido-2-aminobutanoate = L-ectoine + H2O [RHEA:17281]

Pathway: ectoine biosynthesis (amine and polyamine biosynthesis) in Mycobacteroides abscessus ATCC 19977.
